N(7)-methylguanine-tRNA biosynthesis in Micromonospora coxensis

Class: tRNA modification. Proteins placed by automatic annotation (unreviewed entries).

Member: tRNA (guanine(46)-N(7))-methyltransferase (EC 2.1.1.33). Genes: trmB (GA0070614_5126, A0A1C5JR95)
  guanosine(46) in tRNA + S-adenosyl-L-methionine = N(7)-methylguanosine(46) in tRNA + S-adenosyl-L-homocysteine [RHEA:42708]
